D-alanine biosynthesis in Allostreptomyces psammosilenae

Class: Amino-acid biosynthesis. Proteins placed by automatic annotation (unreviewed entries).

Sub-pathway: D-alanine from L-alanine
Step 1 of 1: alanine racemase (EC 5.1.1.1). Genes: FHU37_002890 (A0A852ZWA0)
  L-alanine = D-alanine [RHEA:20249]
